EMBL GEMs Chryseobacterium palustre DSM 21579: Citric Acid Cycle
Organism: Chryseobacterium palustre DSM 21579
12 reactions and 12 genes.
The model file names no subsystems; reactions are grouped by the subsystem or pathway that their identifiers have in BiGG, VMH, KEGG or MetaCyc, so a group may be only a fragment of its pathway.

1. Oxoglutarate dehydrogenase (dihydrolipoamide S-succinyltransferase) (AKGDb), EC 2.3.1.61
   CoA + S Succinyldihydrolipoamide → Succinyl-CoA + Dihydrolipoamide  (cytosol)
   Genes: WP_027377451.1

2. Succinyl-CoA synthetase (ADP-forming) (SUCOAS), EC 6.2.1.5
   ATP + CoA + Succinate ⇌ ADP + Phosphate + Succinyl-CoA  (cytosol)
   Genes: WP_027376150.1 and WP_027377795.1

3. Fumarase (FUM), EC 4.2.1.2
   Fumarate + H2O ⇌ L-Malate  (cytosol)
   Genes: WP_027375948.1

4. Malate dehydrogenase (MDH), EC 1.1.1.37
   L-Malate + NAD+ ⇌ H+ + NADH + Oxaloacetate  (cytosol)
   Genes: WP_027376814.1

5. Citrate synthase (CS), EC 2.3.3.3
   Acetyl-CoA + H2O + Oxaloacetate → Citrate + CoA + H+  (cytosol)
   Genes: WP_027376644.1

6. Aconitase (ACONT), EC 4.2.1.3
   Citrate ⇌ Isocitrate  (cytosol)
   Genes: WP_027375985.1 or WP_027376511.1

7. Aconitase (half-reaction B, Isocitrate hydro-lyase) (ACONTb), EC 4.2.1.3
   Cis-Aconitate + H2O ⇌ Isocitrate  (cytosol)
   Genes: WP_027376511.1

8. Isocitrate dehydrogenase (NADP) (ICDHyr), EC 1.1.1.42
   Isocitrate + NADP+ ⇌ 2-Oxoglutarate + CO2 + NADPH  (cytosol)
   Genes: WP_027378008.1

9. 2 oxoglutarate decarboxylase (OXGDC), EC 4.1.1.71
   2-Oxoglutarate + H+ → CO2 + Succinic semialdehyde  (cytosol)
   Genes: WP_027376941.1 or WP_027377452.1

10. Aconitase (half-reaction A, Citrate hydro-lyase) (ACONTa), EC 4.2.1.3
   Citrate ⇌ Cis-Aconitate + H2O  (cytosol)
   Genes: WP_027376511.1

11. Malate dehydrogenase (ubiquinone 8 as acceptor) (MDH2)
   L-Malate + Ubiquinone-8 → Oxaloacetate + Ubiquinol-8  (cytosol)
   Genes: WP_051190395.1

12. Malate dehydrogenase (menaquinone 8 as acceptor) (MDH3)
   L-Malate + Menaquinone 8 → Menaquinol 8 + Oxaloacetate  (cytosol)
   Genes: WP_051190395.1

Genes: WP_027375985.1, WP_027376511.1, WP_027377451.1, WP_027376644.1, WP_027375948.1, WP_027378008.1, WP_027376814.1, WP_051190395.1, WP_027376941.1, WP_027377452.1, WP_027376150.1, WP_027377795.1